One subsystem of EMBL GEMs Wenzhouxiangella marina KCTC 42284, a genome-scale metabolic model of Wenzhouxiangella marina KCTC 42284: 4 reactions and 3 genes.
The model file names no subsystems; reactions are grouped by the subsystem or pathway that their identifiers have in BiGG, VMH, KEGG or MetaCyc, so a group may be only a fragment of its pathway.

1. 3-hydroxyacyl-CoA dehydratase (3-hydroxyisobutyryl-CoA) (mitochondria), EC 4.2.1.17
   H2O + 2-Methylprop-2-enoyl-CoA → (S)-3-Hydroxyisobutyryl-CoA  (cytosol)

2. 2 Methylprop 2 enoyl CoA  2 Methylbut 2 enoyl CoA, EC 4.2.1.17
   H2O + Trans-2-Methylbut-2-enoyl-CoA ⇌ (S)-3-Hydroxy-2-methylbutyryl-CoA  (cytosol)
   Genes: WP_049726925.1

3. 3 hydroxyacyl CoA dehydrogenase  2 Methylacetoacetyl CoA, EC 1.1.1.35
   NAD+ + (S)-3-Hydroxy-2-methylbutyryl-CoA ⇌ H+ + NADH + 2-Methyl-3-acetoacetyl-CoA  (cytosol)
   Genes: WP_049725855.1

4. 2-Methylacetyl-CoA thiolase, EC 2.3.1.9
   CoA + 2-Methyl-3-acetoacetyl-CoA → Acetyl-CoA + Propanoyl-CoA  (cytosol)
   Genes: WP_049725856.1

Subsystem: Valine, leucine and isoleucine degradation